Organism: Beta vulgaris subsp. vulgaris
Source: MapMan bin assignment (MapMan store resource 534)

Genes assigned to this bin (1):
- alg63278.1

MapMan bin: Protein biosynthesis > organelle machinery > plastidial ribosome biogenesis > small ribosomal subunit proteome > component uS2c
Identifier: 17.6.2.3.2
Parent bin: Protein biosynthesis > organelle machinery > plastidial ribosome biogenesis > small ribosomal subunit proteome
